Organism: Alteromonas pelagimontana. Proteins placed by automatic annotation (unreviewed entries).

Sub-pathway: KDO(2)-lipid A from CMP-3-deoxy-D-manno-octulosonate and lipid IV(A)
Step 3 of 4: Kdo2-lipid IVA acyltransferase (EC 2.3.1.241). Genes: lpxL (CA267_014910, A0A6M4MFL0)
  an alpha-Kdo-(2->4)-alpha-Kdo-(2->6)-lipid IVA + a fatty acyl-[ACP] = an alpha-Kdo-(2->4)-alpha-Kdo-(2->6)-(acyl)-lipid IVA + holo-[ACP] [RHEA:69396]

Not placed at a step:
Other members. Genes: acpP (CA267_000870, A0A6M4M8Z1)

Pathway: KDO(2)-lipid A biosynthesis (glycolipid biosynthesis) in Alteromonas pelagimontana.
